# RNA biosynthesis > DNA-dependent RNA polymerase (Pol) complexes > Pol I-V shared regulatory components > subunit 6

Organism: Erigeron canadensis
Source: MapMan bin assignment (PLAZA 5.0)

Genes assigned to this bin (1):
- ECA247G1139

Identifier: 15.1.6.4
Parent bin: RNA biosynthesis > DNA-dependent RNA polymerase (Pol) complexes > Pol I-V shared regulatory components
